ADP-L-glycero-beta-D-manno-heptose biosynthesis in Belnapia rosea

Class: Nucleotide-sugar biosynthesis. Proteins placed by automatic annotation (unreviewed entries).

Sub-pathway: ADP-L-glycero-beta-D-manno-heptose from D-glycero-beta-D-manno-heptose 7-phosphate
Step 1 of 4: D-glycero-beta-D-manno-heptose-7-phosphate kinase (EC 2.7.1.167); D-glycero-beta-D-manno-heptose 1-phosphate adenylyltransferase (EC 2.7.7.70). Genes: hldE (SAMN04487779_100751, A0A1G6U7B8)
  D-glycero-beta-D-manno-heptose 7-phosphate + ATP = D-glycero-beta-D-manno-heptose 1,7-bisphosphate + ADP + H(+) [RHEA:27473]
  D-glycero-beta-D-manno-heptose 1-phosphate + ATP + H(+) = ADP-D-glycero-beta-D-manno-heptose + diphosphate [RHEA:27465]
Step 4 of 4: ADP-glyceromanno-heptose 6-epimerase (EC 5.1.3.20). Genes: hldD (SAMN04487779_1002294, A0A1G6P9U3)
  ADP-D-glycero-beta-D-manno-heptose = ADP-L-glycero-beta-D-manno-heptose [RHEA:17577]
